One subsystem of EMBL GEMs Ensifer sojae CCBAU 05684, a genome-scale metabolic model of Ensifer sojae CCBAU 05684: 74 reactions and 94 genes.
The model file names no subsystems; reactions are grouped by the subsystem or pathway that their identifiers have in BiGG, VMH, KEGG or MetaCyc, so a group may be only a fragment of its pathway.

1. 3  AMP transport inout via proton symport
   3'-AMP [extracellular space] + H+ [extracellular space] <=> H+ [cytosol] + 3'-AMP [cytosol]

2. 3  CMP transport in via proton symport
   3'-cmp [extracellular space] + H+ [extracellular space] <=> H+ [cytosol] + 3'-cmp [cytosol]

3. Guanosine 3  phsophate transport inout via proton symport
   3'-GMP [extracellular space] + H+ [extracellular space] <=> H+ [cytosol] + 3'-GMP [cytosol]

4. 3  UMP transport in via proton symport
   3'-UMP [extracellular space] + H+ [extracellular space] <=> H+ [cytosol] + 3'-UMP [cytosol]

5. 4-hydroxy-L-threonine transport
   4-Hydroxy-L-threonine [extracellular space] <=> 4-Hydroxy-L-threonine [periplasm]
   Genes: WP_034853279.1

6. L-alanine transport via ABC system
   ATP [cytosol] + H2O [cytosol] + L-Alanine [extracellular space] => ADP [cytosol] + L-Alanine [cytosol] + H+ [cytosol] + Phosphate [cytosol]
   Genes: WP_034852262.1 and WP_034856479.1 and WP_034856481.1 and WP_034856482.1 and WP_034859006.1

7. L-arabinose transport via ABC system, EC 3.6.3.17
   ATP [cytosol] + H2O [cytosol] + L-Arabinose [extracellular space] => ADP [cytosol] + L-Arabinose [cytosol] + H+ [cytosol] + Phosphate [cytosol]
   Genes: WP_034854396.1 and WP_034856052.1 and WP_034856074.1

8. Butanesulfonate transport via ABC system
   ATP [cytosol] + H2O [cytosol] + Butanesulfonate [extracellular space] => ADP [cytosol] + H+ [cytosol] + Phosphate [cytosol] + Butanesulfonate [cytosol]
   Genes: WP_034854744.1 and WP_034856508.1 and WP_034856512.1

9. Calcium efflux  via ABC system, EC 3.6.3, 3.6.3.8
   ATP [cytosol] + Calcium [cytosol] + H2O [cytosol] => ADP [cytosol] + H+ [cytosol] + Phosphate [cytosol] + Calcium [extracellular space]
   Genes: WP_085939082.1

10. Cadmium transport out via ABC system, EC 3.6.3.46
   ATP [cytosol] + Cadmium [cytosol] + H2O [cytosol] => ADP [cytosol] + H+ [cytosol] + Phosphate [cytosol] + Cadmium [extracellular space]
   Genes: WP_034857113.1

11. Choline transport via ABC system
   ATP [cytosol] + H2O [cytosol] + Choline [extracellular space] => ADP [cytosol] + Choline [cytosol] + H+ [cytosol] + Phosphate [cytosol]
   Genes: (WP_034857608.1 and WP_083846080.1) or (WP_034855592.1 and WP_034855594.1 and WP_034855596.1 and WP_050980048.1)

12. Choline sulfate transport in via ABC system
   ATP [cytosol] + H2O [cytosol] + Choline sulfate [extracellular space] => ADP [cytosol] + H+ [cytosol] + Phosphate [cytosol] + Choline sulfate [cytosol]

13. Citrate transport in via Ni complex
   Citrate [extracellular space] + H+ [extracellular space] + Nickel [extracellular space] => Citrate [cytosol] + H+ [cytosol] + Nickel [cytosol]

14. Chromate transport out via proton antiport
   H+ [extracellular space] + Chromate [cytosol] => H+ [cytosol] + Chromate [extracellular space]
   Genes: WP_034852061.1

15. Copper export via ATPase, EC 3.6.3.4
   ATP [cytosol] + Cu2+ [cytosol] + H2O [cytosol] => ADP [cytosol] + H+ [cytosol] + Phosphate [cytosol] + Cu2+ [extracellular space]
   Genes: WP_085939138.1

16. D-alanine transport via proton symport
   D-Alanine [extracellular space] + H+ [extracellular space] <=> D-Alanine [cytosol] + H+ [cytosol]
   Genes: WP_034852951.1

17. Dextrin transport in via proton symport
   H+ [extracellular space] + Dextrin [extracellular space] => H+ [cytosol] + Dextrin [cytosol]

18. 1-deoxy-d-xyluose transport
   1-deoxy-D-xylulose [extracellular space] <=> 1-deoxy-D-xylulose [periplasm]
   Genes: WP_034853279.1

19. Ethanesulfonate transport via ABC system
   ATP [cytosol] + H2O [cytosol] + Ethanesulfonate [extracellular space] => ADP [cytosol] + H+ [cytosol] + Phosphate [cytosol] + Ethanesulfonate [cytosol]
   Genes: WP_034854744.1 and WP_034856508.1 and WP_034856512.1

20. Iron (II) transport via ABC system
   ATP [cytosol] + H2O [cytosol] + Fe2+ [extracellular space] => ADP [cytosol] + Fe2+ [cytosol] + H+ [cytosol] + Phosphate [cytosol]
   Genes: WP_034852906.1 or (WP_034857084.1 and WP_034857542.1)

21. Iron (III) transport via ABC system, EC 3.6.3.30
   ATP [cytosol] + H2O [cytosol] + Fe3+ [extracellular space] => ADP [cytosol] + Fe3+ [cytosol] + H+ [cytosol] + Phosphate [cytosol]
   Genes: WP_034857084.1 and WP_034857542.1

22. Folate transport via proton simport
   H+ [extracellular space] + Folate [extracellular space] <=> H+ [cytosol] + Folate [cytosol]

23. Formate transport in via proton symport
   Formate [extracellular space] + H+ [extracellular space] => Formate [cytosol] + H+ [cytosol]
   Genes: WP_034854379.1

24. D-fructose transport via PEP:Pyr PTS
   Phosphoenolpyruvate [cytosol] + D-Fructose [extracellular space] => D-Fructose 1-phosphate [cytosol] + Pyruvate [cytosol]
   Genes: WP_034853725.1 or (WP_034853725.1 and WP_034857347.1 and WP_085939005.1)

25. D-galactose transport via ABC system, EC 3.6.3.17
   ATP [cytosol] + H2O [cytosol] + D-Galactose [extracellular space] => ADP [cytosol] + D-Galactose [cytosol] + H+ [cytosol] + Phosphate [cytosol]
   Genes: (WP_034851741.1 and WP_034854537.1 and WP_034854586.1) or (WP_034854505.1 and WP_034854506.1 and WP_034857069.1)

26. D-galactonate transport via proton symport, reversible
   D-Galactonate [extracellular space] + H+ [extracellular space] <=> D-Galactonate [cytosol] + H+ [cytosol]

27. D-glucose transport via ABC system, EC 3.6.3.17
   ATP [cytosol] + H2O [cytosol] + D-Glucose [extracellular space] => ADP [cytosol] + D-Glucose [cytosol] + H+ [cytosol] + Phosphate [cytosol]
   Genes: (WP_034854505.1 and WP_034854506.1 and WP_034857069.1) or (WP_034857656.1 and WP_085939060.1 and WP_085939062.1)

28. L-glutamine transport via ABC system, EC 3.6.3.21
   ATP [cytosol] + H2O [cytosol] + L-Glutamine [extracellular space] => ADP [cytosol] + L-Glutamine [cytosol] + H+ [cytosol] + Phosphate [cytosol]
   Genes: (WP_014857732.1 and WP_034852761.1 and WP_034852856.1) or (WP_014857732.1 and WP_034852782.1 and WP_034855462.1)

29. L-glutamate transport via ABC system, EC 3.6.3.21
   ATP [cytosol] + H2O [cytosol] + L-Glutamate [extracellular space] => ADP [cytosol] + L-Glutamate [cytosol] + H+ [cytosol] + Phosphate [cytosol]
   Genes: WP_014857732.1 and WP_034859580.1

30. Glycine transport via ABC system
   ATP [cytosol] + H2O [cytosol] + Glycine [periplasm] => ADP [cytosol] + Glycine [cytosol] + H+ [cytosol] + Phosphate [cytosol]
   Genes: WP_034854677.1 and WP_034854678.1 and WP_034854679.1 and WP_034854680.1

31. Glycine betaine transport via ABC system
   ATP [cytosol] + H2O [cytosol] + Glycine betaine [extracellular space] => ADP [cytosol] + Glycine betaine [cytosol] + H+ [cytosol] + Phosphate [cytosol]
   Genes: (WP_034857608.1 and WP_083846080.1) or (WP_034855592.1 and WP_034855594.1 and WP_034855596.1 and WP_050980048.1)

32. Glycine betaine transport via proton symport, reversible
   Glycine betaine [extracellular space] + H+ [extracellular space] <=> Glycine betaine [cytosol] + H+ [cytosol]
   Genes: WP_034854949.1 or WP_034858110.1

33. Sn-Glycerol 3-phosphate transport via ABC system, EC 3.6.3.20
   ATP [cytosol] + H2O [cytosol] + Glycerol 3-phosphate [extracellular space] => ADP [cytosol] + Glycerol 3-phosphate [cytosol] + H+ [cytosol] + Phosphate [cytosol]
   Genes: WP_034854343.1 and WP_034854397.1 and WP_034854399.1 and WP_034857070.1

34. Hexadecanoate transport via proton symport
   H+ [periplasm] + Hexadecanoate (n-C16:0) [periplasm] => H+ [cytosol] + Hexadecanoate (n-C16:0) [cytosol]
   Genes: WP_083846078.1

35. Hexanesulfonate transport via ABC system
   ATP [cytosol] + H2O [cytosol] + Hexanesulfonate [extracellular space] => ADP [cytosol] + H+ [cytosol] + Phosphate [cytosol] + Hexanesulfonate [cytosol]
   Genes: WP_034854744.1 and WP_034856508.1 and WP_034856512.1

36. Mercury transport
   Hg2+ [extracellular space] <=> Hg2+ [cytosol]

37. Indoleacetaldehyde transport  extracellular
   Indole 3 acetaldehyde [cytosol] <=> Indole 3 acetaldehyde [extracellular space]

38. L-isoleucine transport via ABC system
   ATP [cytosol] + H2O [cytosol] + L-Isoleucine [extracellular space] => ADP [cytosol] + H+ [cytosol] + L-Isoleucine [cytosol] + Phosphate [cytosol]
   Genes: WP_034852262.1 and WP_034856479.1 and WP_034856481.1 and WP_034856482.1 and WP_034859006.1

39. Inositol transport in via ABC transport
   ATP [cytosol] + H2O [cytosol] + Myo-Inositol [extracellular space] => ADP [cytosol] + H+ [cytosol] + Myo-Inositol [cytosol] + Phosphate [cytosol]
   Genes: WP_034854551.1 and WP_034857931.1 and WP_034857932.1 and WP_034857933.1

40. Inositol transport in via proton symport
   H+ [extracellular space] + Myo-Inositol [extracellular space] <=> H+ [cytosol] + Myo-Inositol [cytosol]

41. Isethionate transport via ABC system
   ATP [cytosol] + H2O [cytosol] + Isethionate [extracellular space] => ADP [cytosol] + H+ [cytosol] + Phosphate [cytosol] + Isethionate [cytosol]
   Genes: WP_034854744.1 and WP_034856508.1 and WP_034856512.1

42. Lactose transport via ABC system (import)
   ATP [cytosol] + H2O [cytosol] + Lactose [extracellular space] => ADP [cytosol] + H+ [cytosol] + Lactose [cytosol] + Phosphate [cytosol]
   Genes: WP_034856199.1 and WP_034856711.1 and WP_034856713.1

43. L-leucine transport via ABC system
   ATP [cytosol] + H2O [cytosol] + L-Leucine [extracellular space] => ADP [cytosol] + H+ [cytosol] + L-Leucine [cytosol] + Phosphate [cytosol]
   Genes: WP_034852262.1 and WP_034856479.1 and WP_034856481.1 and WP_034856482.1 and WP_034859006.1

44. L lysine transport out via proton antiport reversible
   L-Lysine [cytosol] + H+ [extracellular space] => H+ [cytosol] + L-Lysine [extracellular space]
   Genes: WP_034852848.1

45. Maltose transport via ABC system, EC 3.6.3.19
   ATP [cytosol] + H2O [cytosol] + Maltose [extracellular space] => ADP [cytosol] + H+ [cytosol] + Maltose [cytosol] + Phosphate [cytosol]
   Genes: (WP_034854505.1 and WP_034854506.1 and WP_034857069.1) or (WP_034857656.1 and WP_085939060.1 and WP_085939062.1)

46. MALTHPabc
   ATP [cytosol] + H2O [cytosol] + Maltoheptaose [extracellular space] => ADP [cytosol] + H+ [cytosol] + Maltoheptaose [cytosol] + Phosphate [cytosol]
   Genes: WP_034857656.1 and WP_085939060.1 and WP_085939062.1

47. Malate transport via diffusion (periplasm to cytosol)
   H+ [periplasm] + L-Malate [periplasm] <=> H+ [cytosol] + L-Malate [cytosol]

48. Maltotriose transport via ABC system, EC 3.6.3
   ATP [cytosol] + H2O [cytosol] + Maltotriose [extracellular space] => ADP [cytosol] + H+ [cytosol] + Maltotriose [cytosol] + Phosphate [cytosol]
   Genes: WP_034854505.1 and WP_034854506.1 and WP_034857069.1

49. Mannotetraose transport via ABC transporter
   ATP [cytosol] + H2O [cytosol] + Mannotetraose [extracellular space] => ADP [cytosol] + H+ [cytosol] + Phosphate [cytosol] + Mannotetraose [cytosol]

50. Melibiose transport via ABC system (import)
   ATP [cytosol] + H2O [cytosol] + Melibiose [extracellular space] => ADP [cytosol] + H+ [cytosol] + Melibiose [cytosol] + Phosphate [cytosol]
   Genes: WP_034854505.1 and WP_034854506.1 and WP_034857069.1

51. Magnesium transport in/out via permease (no H+)
   Magnesium [extracellular space] => Magnesium [cytosol]
   Genes: WP_034854757.1

52. Manganese transport in via proton symport
   H+ [extracellular space] + Mn2+ [extracellular space] => H+ [cytosol] + Mn2+ [cytosol]
   Genes: WP_034855366.1

53. Methanesulfonate transport via ABC system
   ATP [cytosol] + H2O [cytosol] + Methanesulfonate [extracellular space] => ADP [cytosol] + H+ [cytosol] + Methanesulfonate [cytosol] + Phosphate [cytosol]
   Genes: WP_034854744.1 and WP_034856508.1 and WP_034856512.1

54. Sodium proton antiporter (H:NA is 2)
   Sodium [cytosol] + 2 H+ [extracellular space] => 2 H+ [cytosol] + Sodium [extracellular space]
   Genes: WP_034851971.1

55. O-antigen unit (O5) translocase
   H+ [periplasm] + Undecaprenyl diphosphate galactose-rhamnose-mannose-abequose-acetyl [cytosol] => H+ [cytosol] + Undecaprenyl diphosphate galactose-rhamnose-mannose-abequose-acetyl [periplasm]

56. O-antigen unit (O5) translocase
   Undecaprenyl diphosphate galactose-rhamnose-mannose-abequose-acetyl [periplasm] => Undecaprenyl diphosphate galactose-rhamnose-mannose-abequose-acetyl [extracellular space]

57. Pdima translocase
   Phthiocerol dimycocerosate A (Mtb) [cytosol] => Phthiocerol dimycocerosate A (Mtb) [extracellular space]

58. Phosphate transport via ABC system, EC 3.6.3.27
   ATP [cytosol] + H2O [cytosol] + Phosphate [extracellular space] => ADP [cytosol] + H+ [cytosol] + 2 Phosphate [cytosol]
   Genes: WP_083846108.1

59. Phosphate transport in/out via three Na+ symporter
   3 Sodium [extracellular space] + Phosphate [extracellular space] => 3 Sodium [cytosol] + Phosphate [cytosol]
   Genes: WP_034857414.1

60. L-proline transport via ABC system
   ATP [cytosol] + H2O [cytosol] + L-Proline [extracellular space] => ADP [cytosol] + H+ [cytosol] + Phosphate [cytosol] + L-Proline [cytosol]
   Genes: WP_034857608.1 and WP_083846080.1

61. Putrescine transport via ABC system, EC 3.6.3.31
   ATP [cytosol] + H2O [cytosol] + Putrescine [extracellular space] => ADP [cytosol] + H+ [cytosol] + Phosphate [cytosol] + Putrescine [cytosol]
   Genes: WP_034851905.1 and WP_034851917.1 and WP_034851919.1 and WP_085938984.1

62. Agmatine/putrescine antiporter (periplasm)
   Putrescine [cytosol] + Agmatine [periplasm] <=> Agmatine [cytosol] + Putrescine [periplasm]

63. D-ribose transport via ABC system, EC 3.6.3.17
   ATP [cytosol] + H2O [cytosol] + D-Ribose [extracellular space] => ADP [cytosol] + H+ [cytosol] + Phosphate [cytosol] + D-Ribose [cytosol]
   Genes: (WP_034857656.1 and WP_085939060.1 and WP_085939062.1) or (WP_034857660.1 and WP_034857661.1 and WP_034857663.1 and WP_034857665.1)

64. L-rhamnose transport (ATP-dependent)
   ATP [cytosol] + H2O [cytosol] + L-Rhamnose [extracellular space] => ADP [cytosol] + H+ [cytosol] + Phosphate [cytosol] + L-Rhamnose [cytosol]
   Genes: WP_034855477.1 and WP_034855479.1 and WP_034855480.1 and WP_034856615.1 and WP_050980150.1

65. Sulfate transport in via proton symport
   H+ [extracellular space] + Sulfate [extracellular space] => H+ [cytosol] + Sulfate [cytosol]
   Genes: WP_034850874.1 or WP_034854938.1

66. Sulfur diffusion
   Sulfur [extracellular space] <=> Sulfur [cytosol]
   Genes: none (spontaneous)

67. Sucrose transport via PEP:Pyr PTS
   Phosphoenolpyruvate [cytosol] + Sucrose [extracellular space] => Pyruvate [cytosol] + Sucrose 6-phosphate [cytosol]

68. Sucrose ABC transporter (periplasm)
   ATP [cytosol] + H2O [cytosol] + Sucrose [periplasm] => ADP [cytosol] + H+ [cytosol] + Phosphate [cytosol] + Sucrose [cytosol]
   Genes: WP_034851864.1 and WP_034851867.1 and WP_034854508.1 and WP_085938982.1

69. Sulfoacetate transport via ABC system
   ATP [cytosol] + H2O [cytosol] + Sulfoacetate [extracellular space] => ADP [cytosol] + H+ [cytosol] + Phosphate [cytosol] + Sulfoacetate [cytosol]
   Genes: WP_034854744.1 and WP_034856508.1 and WP_034856512.1

70. Tartrate/succinate antiporter
   Succinate [cytosol] + L-tartrate [extracellular space] <=> L-tartrate [cytosol] + Succinate [extracellular space]

71. Taurine transport via ABC system, EC 3.6.3.36
   ATP [cytosol] + H2O [cytosol] + Taurine [extracellular space] => ADP [cytosol] + H+ [cytosol] + Phosphate [cytosol] + Taurine [cytosol]
   Genes: WP_034854744.1 and WP_034856508.1 and WP_034856512.1

72. Trehalose  transport via ABC system
   ATP [cytosol] + H2O [cytosol] + Trehalose [extracellular space] => ADP [cytosol] + H+ [cytosol] + Phosphate [cytosol] + Trehalose [cytosol]
   Genes: WP_034857656.1 and WP_085939060.1 and WP_085939062.1

73. L-valine transport via ABC system
   ATP [cytosol] + H2O [cytosol] + L-Valine [extracellular space] => ADP [cytosol] + H+ [cytosol] + Phosphate [cytosol] + L-Valine [cytosol]
   Genes: WP_034852262.1 and WP_034856479.1 and WP_034856481.1 and WP_034856482.1 and WP_034859006.1

74. D-xylose transport via ABC system
   ATP [cytosol] + H2O [cytosol] + D-Xylose [extracellular space] => ADP [cytosol] + H+ [cytosol] + Phosphate [cytosol] + D-Xylose [cytosol]
   Genes: (WP_034852603.1 and WP_034857480.1 and WP_034858457.1) or (WP_034856635.1 and WP_034856657.1 and WP_034856659.1) or (WP_034857656.1 and WP_085939060.1 and WP_085939062.1) or (WP_034855477.1 and WP_034855479.1 and WP_034855480.1 and WP_034856615.1 and WP_050980150.1)

Genes: WP_034853279.1, WP_034852262.1, WP_034856479.1, WP_034856481.1, WP_034856482.1, WP_034859006.1, WP_034854396.1, WP_034856052.1, WP_034856074.1, WP_034854744.1, WP_034856508.1, WP_034856512.1, WP_085939082.1, WP_034857113.1, WP_034857608.1, WP_083846080.1, WP_034855592.1, WP_034855594.1, WP_034855596.1, WP_050980048.1, WP_034852061.1, WP_085939138.1, WP_034852951.1, WP_034852906.1, WP_034857084.1, WP_034857542.1, WP_034854379.1, WP_034853725.1, WP_034857347.1, WP_085939005.1, WP_034851741.1, WP_034854537.1, WP_034854586.1, WP_034854505.1, WP_034854506.1, WP_034857069.1, WP_034857656.1, WP_085939060.1, WP_085939062.1, WP_014857732.1, WP_034852761.1, WP_034852856.1, WP_034852782.1, WP_034855462.1, WP_034859580.1, WP_034854677.1, WP_034854678.1, WP_034854679.1, WP_034854680.1, WP_034854949.1, WP_034858110.1, WP_034854343.1, WP_034854397.1, WP_034854399.1, WP_034857070.1, WP_083846078.1, WP_034854551.1, WP_034857931.1, WP_034857932.1, WP_034857933.1, WP_034856199.1, WP_034856711.1, WP_034856713.1, WP_034852848.1, WP_034854757.1, WP_034855366.1, WP_034851971.1, WP_083846108.1, WP_034857414.1, WP_034851905.1, WP_034851917.1, WP_034851919.1, WP_085938984.1, WP_034857660.1, WP_034857661.1, WP_034857663.1, WP_034857665.1, WP_034855477.1, WP_034855479.1, WP_034855480.1, WP_034856615.1, WP_050980150.1, WP_034850874.1, WP_034854938.1, WP_034851864.1, WP_034851867.1, WP_034854508.1, WP_085938982.1, WP_034852603.1, WP_034857480.1, WP_034858457.1, WP_034856635.1, WP_034856657.1, WP_034856659.1

Subsystem: Transport